# Sncaip
Organism: Mus musculus (translated from human by orthology)
Identifier: A0A0G2JDC8

Regulation collected from pathway and interaction resources:
Prkn (E3 ubiquitin-protein ligase parkin) inhibits (majority of sources) or activates Sncaip [HINT, KEGG, KEGG-MEDICUS, Lit-BM-17, SIGNOR, SPIKE, Wang; PMID 11590439, 15603737, 15894486, 16096643, 15944382, 16049031, 20089136, 21590270, 20418918]
Siah1a (E3 ubiquitin-protein ligase SIAH1A) inhibits Sncaip [HINT, HPRD, InnateDB, SIGNOR; PMID 14506261, 15064394, 16174773]
Gsk3b (Glycogen synthase kinase-3 beta) inhibits Sncaip [HPRD, PhosphoPoint, PhosphoSite, RLIMS-P, SIGNOR, Sparser, iPTMnet; PMID 16174773, 19419700]
Siah2 (E3 ubiquitin-protein ligase SIAH2) inhibits Sncaip [HINT, InnateDB, SIGNOR; PMID 15064394, 16174773]
Rnf19a (E3 ubiquitin-protein ligase RNF19A) activates Sncaip [HPRD, SIGNOR; PMID 12750386]
Signalling regulators without a cited paper, each activates Sncaip: Csnk2a1 [Wang]
Binding partners, no direction known: Agxt [HPRD, SPIKE; PMID 16169070]; Get4 [HPRD, SPIKE; PMID 16169070]; Nub1 [BioGRID, HINT, Lit-BM-17; PMID 16877356, 17549501]; Pin1 [InnateDB, LMPID; PMID 16365047]; Pin1rt1 [InnateDB, LMPID; PMID 16365047]; Ppp1ca [HINT, Lit-BM-17; PMID 22321011, 24902662]; Ppp1cc [HINT, Lit-BM-17; PMID 24902662, 33961781, 26186194]; Ptn [HPRD, SPIKE; PMID 16169070, 16713569]; Sh2d3c [HPRD, SPIKE; PMID 16169070]; Sncaip [HINT, IntAct, Lit-BM-17; PMID 15894486, 19762560]; Tle5 [HPRD, SPIKE; PMID 16169070, 16713569]